Organism: Carica papaya
Source: MapMan bin assignment (PLAZA 5.0)

Genes assigned to this bin (2):
- Cpa.g.c32277
- Cpa.g.sc46.140

MapMan bin: RNA biosynthesis > transcriptional regulation > AP2/ERF  transcription factor superfamily > transcription factor (AP2-RAV)
Identifier: 15.5.7.5
Parent bin: RNA biosynthesis > transcriptional regulation > AP2/ERF  transcription factor superfamily
